Lipid IV(A) biosynthesis in Iningainema tapete BLCC-T55

Class: Glycolipid biosynthesis. Proteins placed by automatic annotation (unreviewed entries).

Sub-pathway: lipid IV(A) from (3R)-3-hydroxytetradecanoyl-[acyl-carrier-protein] and UDP-N-acetyl-alpha-D-glucosamine
Step 1 of 6: acyl-[acyl-carrier-protein]--UDP-N-acetylglucosamine O-acyltransferase (EC 2.3.1.129). Genes: lpxA (ICL16_44665, A0A8J6XL73)
  a (3R)-hydroxyacyl-[ACP] + UDP-N-acetyl-alpha-D-glucosamine = a UDP-3-O-[(3R)-3-hydroxyacyl]-N-acetyl-alpha-D-glucosamine + holo-[ACP] [RHEA:67812]
Step 2 of 6: UDP-3-O-acyl-N-acetylglucosamine deacetylase (EC 3.5.1.108). Genes: lpxC (ICL16_44655, A0A8J7C0Z4)
  a UDP-3-O-[(3R)-3-hydroxyacyl]-N-acetyl-alpha-D-glucosamine + H2O = a UDP-3-O-[(3R)-3-hydroxyacyl]-alpha-D-glucosamine + acetate [RHEA:67816]
